Organism: Paracidovorax konjaci. Proteins placed by automatic annotation (unreviewed entries).

Sub-pathway: 2-hydroxy-3-oxobutyl phosphate from D-ribulose 5-phosphate
Step 1 of 1: 3,4-dihydroxy-2-butanone-4-phosphate synthase (EC 4.1.99.12). Genes: ribB (SAMN04489710_103343, A0A1I1TGG6), ribB (SAMN04489710_104382, A0A1I1U7C9)
  D-ribulose 5-phosphate = (2S)-2-hydroxy-3-oxobutyl phosphate + formate + H(+) [RHEA:18457]

Sub-pathway: 5-amino-6-(D-ribitylamino)uracil from GTP
Step 2 of 4: diaminohydroxyphosphoribosylaminopyrimidine deaminase (EC 3.5.4.26); 5-amino-6-(5-phosphoribosylamino)uracil reductase (EC 1.1.1.193). Genes: SAMN04489710_11498 (A0A1I1XSY9)
  2,5-diamino-6-hydroxy-4-(5-phosphoribosylamino)-pyrimidine + H2O + H(+) = 5-amino-6-(5-phospho-D-ribosylamino)uracil + NH4(+) [RHEA:21868]
  5-amino-6-(5-phospho-D-ribitylamino)uracil + NADP(+) = 5-amino-6-(5-phospho-D-ribosylamino)uracil + NADPH + H(+) [RHEA:17845]

Sub-pathway: riboflavin from 2-hydroxy-3-oxobutyl phosphate and 5-amino-6-(D-ribitylamino)uracil
Step 1 of 2: 6,7-dimethyl-8-ribityllumazine synthase (EC 2.5.1.78). Genes: ribH (SAMN04489710_103344, A0A1I1TGA3)
  (2S)-2-hydroxy-3-oxobutyl phosphate + 5-amino-6-(D-ribitylamino)uracil = 6,7-dimethyl-8-(1-D-ribityl)lumazine + phosphate + 2 H2O + H(+) [RHEA:26152]

Pathway: riboflavin biosynthesis (cofactor biosynthesis) in Paracidovorax konjaci.
